Organism: Limimaricola soesokkakensis. Proteins placed by automatic annotation (unreviewed entries).

Member: glucose-6-phosphate isomerase (EC 5.3.1.9). Genes: pgi (CLV79_11048, A0A1X6ZYY2)
  alpha-D-glucose 6-phosphate = beta-D-fructose 6-phosphate [RHEA:11816]
Member: triose-phosphate isomerase (EC 5.3.1.1). Genes: tpiA (CLV79_102252, A0A1X6YX84)
  D-glyceraldehyde 3-phosphate = dihydroxyacetone phosphate [RHEA:18585]
Member: phosphoenolpyruvate carboxykinase (ATP) (EC 4.1.1.49). Genes: pckA (CLV79_10496, A0A1X6Z734)
  oxaloacetate + ATP = phosphoenolpyruvate + ADP + CO2 [RHEA:18617]
Member: pyruvate carboxylase (EC 6.4.1.1). Genes: CLV79_103277 (A0A1X6Y9I4)
  hydrogencarbonate + pyruvate + ATP = oxaloacetate + ADP + phosphate + H(+) [RHEA:20844]

Pathway: gluconeogenesis (carbohydrate biosynthesis) in Limimaricola soesokkakensis.
